L-lysine degradation via saccharopine pathway in Populus trichocarpa

Class: Amino-acid degradation. Proteins placed by automatic annotation (unreviewed entries).

Sub-pathway: glutaryl-CoA from L-lysine
Step 6 of 6: dihydrolipoyllysine-residue succinyltransferase (EC 2.3.1.61). Genes: POPTR_001G357000 (B9GJE3), POPTR_011G089200 (B9I172), POPTR_014G154700 (A0A2K1XWB4)
  N(6)-[(R)-dihydrolipoyl]-L-lysyl-[protein] + succinyl-CoA = N(6)-[(R)-S(8)-succinyldihydrolipoyl]-L-lysyl-[protein] + CoA [RHEA:15213]

Not placed at a step:
Other members. Genes: POPTR_006G134300 (A0A2K2A1U1), POPTR_006G134200 (A0A3N7F2R4)
